Galactose metabolism in Nonlabens agnitus

Class: Carbohydrate metabolism. Proteins placed by automatic annotation (unreviewed entries).

Member: UDP-glucose 4-epimerase (EC 5.1.3.2). Genes: BST86_14380 (A0A2S9WXI7)
  UDP-alpha-D-glucose = UDP-alpha-D-galactose [RHEA:22168]
